Organism: Terriglobus albidus. Proteins placed by automatic annotation (unreviewed entries).

Sub-pathway: L-proline from L-glutamate 5-semialdehyde
Step 1 of 1: pyrroline-5-carboxylate reductase (EC 1.5.1.2). Genes: proC (FTW19_14025, A0A5B9EFA6)
  L-proline + NAD(+) = (S)-1-pyrroline-5-carboxylate + NADH + 2 H(+) [RHEA:14105]
  L-proline + NADP(+) = (S)-1-pyrroline-5-carboxylate + NADPH + 2 H(+) [RHEA:14109]

Not placed at a step:
Other members. Genes: rocD (FTW19_07980, A0A5B9E848)

Pathway: L-proline biosynthesis (amino-acid biosynthesis) in Terriglobus albidus.
